FMN biosynthesis in Mycolicibacterium austroafricanum

Class: Cofactor biosynthesis. Proteins placed by automatic annotation (unreviewed entries).

Sub-pathway: FMN from riboflavin (ATP route)
Step 1 of 1: riboflavin kinase (EC 2.7.1.26); FAD synthase (EC 2.7.7.2). Genes: ribF (AELLOGFF_05740, A0A5S9R759)
  riboflavin + ATP = FMN + ADP + H(+) [RHEA:14357]
  FMN + ATP + H(+) = FAD + diphosphate [RHEA:17237]
